Organism: Allocatelliglobosispora scoriae. Proteins placed by automatic annotation (unreviewed entries).

Sub-pathway: dUMP from dCTP
Step 1 of 1: dCTP deaminase (dUMP-forming) (EC 3.5.4.30). Genes: dcd (F4553_004461, A0A841BWD8)
  dCTP + 2 H2O = dUMP + NH4(+) + diphosphate [RHEA:19205]

Sub-pathway: dUMP from dCTP (dUTP route)
Step 2 of 2: dUTP diphosphatase (EC 3.6.1.23). Genes: dut (F4553_005837, A0A841BZT8)
  dUTP + H2O = dUMP + diphosphate + H(+) [RHEA:10248]

Pathway: dUMP biosynthesis (pyrimidine metabolism) in Allocatelliglobosispora scoriae.
